Glycolysis in Pedobacter suwonensis

Class: Carbohydrate degradation. Proteins placed by automatic annotation (unreviewed entries).

Sub-pathway: D-glyceraldehyde 3-phosphate and glycerone phosphate from D-glucose
Step 2 of 4: glucose-6-phosphate isomerase (EC 5.3.1.9). Genes: pgi (SAMN04488511_107232, A0A1I0TAT4)
  alpha-D-glucose 6-phosphate = beta-D-fructose 6-phosphate [RHEA:11816]
Step 3 of 4: 6-phosphofructokinase (EC 2.7.1.11). Genes: pfkA (SAMN04488511_103362, A0A1I0SVQ9), pfkA (SAMN04488511_106100, A0A1I0T5P1)
  beta-D-fructose 6-phosphate + ATP = beta-D-fructose 1,6-bisphosphate + ADP + H(+) [RHEA:16109]
Step 4 of 4: fructose-bisphosphate aldolase (EC 4.1.2.13). Genes: SAMN04488511_12143 (A0A1I0U545)
  beta-D-fructose 1,6-bisphosphate = D-glyceraldehyde 3-phosphate + dihydroxyacetone phosphate [RHEA:14729]

Sub-pathway: D-glyceraldehyde 3-phosphate from glycerone phosphate
Step 1 of 1: triose-phosphate isomerase (EC 5.3.1.1). Genes: tpiA (SAMN04488511_120110, A0A1I0U4A9)
  D-glyceraldehyde 3-phosphate = dihydroxyacetone phosphate [RHEA:18585]

Sub-pathway: pyruvate from D-glyceraldehyde 3-phosphate
Step 2 of 5: phosphoglycerate kinase (EC 2.7.2.3). Genes: pgk (SAMN04488511_10652, A0A1I0T4K9)
  (2R)-3-phosphoglycerate + ATP = (2R)-3-phospho-glyceroyl phosphate + ADP [RHEA:14801]
Step 3 of 5: phosphoglycerate mutase (2,3-diphosphoglycerate-dependent) (EC 5.4.2.11); phosphoglycerate mutase (2,3-diphosphoglycerate-independent) (EC 5.4.2.12). Genes: gpmI (SAMN04488511_112118, A0A1I0TPN3)
  (2R)-2-phosphoglycerate = (2R)-3-phosphoglycerate [RHEA:15901]
Step 4 of 5: phosphopyruvate hydratase (EC 4.2.1.11). Genes: eno (SAMN04488511_114150, A0A1I0TUV0), eno (SAMN04488511_115149, A0A1I0TWR8)
  (2R)-2-phosphoglycerate = phosphoenolpyruvate + H2O [RHEA:10164]
Step 5 of 5: pyruvate kinase (EC 2.7.1.40). Genes: SAMN04488511_1101 (A0A1I0TJZ7)
  pyruvate + ATP = phosphoenolpyruvate + ADP + H(+) [RHEA:18157]
